Organism: Marchantia polymorpha
Source: MapMan bin assignment (PLAZA 5.0)

Genes assigned to this bin (1):
- Mapoly0163s0010

MapMan bin: Protein homeostasis > ubiquitin-proteasome system > ubiquitin-fold protein conjugation > SUMO conjugation (sumoylation) > SUMO conjugation E2 enzyme (SCE1)
Identifier: 19.2.2.2.3
Parent bin: Protein homeostasis > ubiquitin-proteasome system > ubiquitin-fold protein conjugation > SUMO conjugation (sumoylation)
